Organism: Carpinus fangiana. Proteins placed by automatic annotation (unreviewed entries).

Sub-pathway: L-leucine from 3-methyl-2-oxobutanoate
Step 1 of 4: 2-isopropylmalate synthase (EC 2.3.3.13). Genes: FH972_015782 (A0A5N6RFN4)
  3-methyl-2-oxobutanoate + acetyl-CoA + H2O = (2S)-2-isopropylmalate + CoA + H(+) [RHEA:21524]
Step 2 of 4: 3-isopropylmalate dehydratase (EC 4.2.1.33). Genes: FH972_023796 (A0A5N6KWK9)
  (2R,3S)-3-isopropylmalate = (2S)-2-isopropylmalate [RHEA:32287]
Step 3 of 4: 3-isopropylmalate dehydrogenase (EC 1.1.1.85). Genes: FH972_001917 (A0A5N6QF37)
  (2R,3S)-3-isopropylmalate + NAD(+) = 4-methyl-2-oxopentanoate + CO2 + NADH [RHEA:32271]

Not placed at a step:
Other members. Genes: FH972_014790 (A0A5N6RAS6), FH972_014789 (A0A5N6RB54)

Pathway: L-leucine biosynthesis (amino-acid biosynthesis) in Carpinus fangiana.
